Lyases: aTP-independent chelatases (EC 4.98) in the metabolic network rhea_ECOLI of Escherichia coli (strain K12)

- protoporphyrin ferrochelatase: protoporphyrin IX + Fe(2+) <=> heme b + 2 H(+) [generic compartment 1]. Genes: efeB or hemH. EC 4.98.1.1
